Peptidoglycan biosynthesis in Sulfurimonas crateris

Class: Cell wall biogenesis. Proteins placed by automatic annotation (unreviewed entries).

Member: D-alanine--D-alanine ligase (EC 6.3.2.4). Genes: ddl (FCU45_05370, A0A4U2Z709)
  2 D-alanine + ATP = D-alanyl-D-alanine + ADP + phosphate + H(+) [RHEA:11224]
Member: UDP-N-acetylmuramate dehydrogenase (EC 1.3.1.98). Genes: murB (FCU45_09240, A0A4U2Z3D0)
  UDP-N-acetyl-alpha-D-muramate + NADP(+) = UDP-N-acetyl-3-O-(1-carboxyvinyl)-alpha-D-glucosamine + NADPH + H(+) [RHEA:12248]
Member: glutamate racemase (EC 5.1.1.3). Genes: murI (FCU45_07175, A0A4U2Z746)
  L-glutamate = D-glutamate [RHEA:12813]
Member: UDP-N-acetylmuramoyl-L-alanine--D-glutamate ligase (EC 6.3.2.9). Genes: murD (FCU45_07555, A0A4U2Z614)
  UDP-N-acetyl-alpha-D-muramoyl-L-alanine + D-glutamate + ATP = UDP-N-acetyl-alpha-D-muramoyl-L-alanyl-D-glutamate + ADP + phosphate + H(+) [RHEA:16429]
Member: UDP-N-acetylglucosamine 1-carboxyvinyltransferase (EC 2.5.1.7). Genes: murA (FCU45_11360, A0A4U2Z3G3)
  phosphoenolpyruvate + UDP-N-acetyl-alpha-D-glucosamine = UDP-N-acetyl-3-O-(1-carboxyvinyl)-alpha-D-glucosamine + phosphate [RHEA:18681]
Member: UDP-N-acetylmuramate--L-alanine ligase (EC 6.3.2.8). Genes: FCU45_02900 (A0A4V5TM32)
  UDP-N-acetyl-alpha-D-muramate + L-alanine + ATP = UDP-N-acetyl-alpha-D-muramoyl-L-alanine + ADP + phosphate + H(+) [RHEA:23372]
Member: UDP-N-acetylmuramoyl-L-alanyl-D-glutamate--2,6-diaminopimelate ligase (EC 6.3.2.13). Genes: murE (FCU45_01750, A0A4U2ZBT1)
  UDP-N-acetyl-alpha-D-muramoyl-L-alanyl-D-glutamate + meso-2,6-diaminopimelate + ATP = UDP-N-acetyl-alpha-D-muramoyl-L-alanyl-gamma-D-glutamyl-meso-2,6-diaminopimelate + ADP + phosphate + H(+) [RHEA:23676]
Member: peptidoglycan glycosyltransferase (EC 2.4.99.28). Genes: FCU45_09965 (A0A4U2Z3J0)
  [GlcNAc-(1->4)-Mur2Ac(oyl-L-Ala-gamma-D-Glu-L-Lys-D-Ala-D-Ala)](n)-di-trans,octa-cis-undecaprenyl diphosphate + beta-D-GlcNAc-(1->4)-Mur2Ac(oyl-L-Ala-gamma-D-Glu-L-Lys-D-Ala-D-Ala)-di-trans,octa-cis-undecaprenyl diphosphate = [GlcNAc-(1->4)-Mur2Ac(oyl-L-Ala-gamma-D-Glu-L-Lys-D-Ala-D-Ala)](n+1)-di-trans,octa-cis-undecaprenyl diphosphate + di-trans,octa-cis-undecaprenyl diphosphate + H(+) [RHEA:23708]
Member: phospho-N-acetylmuramoyl-pentapeptide-transferase (EC 2.7.8.13). Genes: mraY (FCU45_07550, A0A4V5TLW0)
  UDP-N-acetyl-alpha-D-muramoyl-L-alanyl-gamma-D-glutamyl-meso-2,6-diaminopimeloyl-D-alanyl-D-alanine + di-trans,octa-cis-undecaprenyl phosphate = di-trans,octa-cis-undecaprenyl diphospho-N-acetyl-alpha-D-muramoyl-L-alanyl-D-glutamyl-meso-2,6-diaminopimeloyl-D-alanyl-D-alanine + UMP [RHEA:28386]
Member: undecaprenyldiphospho-muramoylpentapeptide beta-N-acetylglucosaminyltransferase (EC 2.4.1.227). Genes: murG (FCU45_10400, A0A4U2Z3Q7)
  di-trans,octa-cis-undecaprenyl diphospho-N-acetyl-alpha-D-muramoyl-L-alanyl-D-glutamyl-meso-2,6-diaminopimeloyl-D-alanyl-D-alanine + UDP-N-acetyl-alpha-D-glucosamine = di-trans,octa-cis-undecaprenyl diphospho-[N-acetyl-alpha-D-glucosaminyl-(1->4)]-N-acetyl-alpha-D-muramoyl-L-alanyl-D-glutamyl-meso-2,6-diaminopimeloyl-D-alanyl-D-alanine + UDP + H(+) [RHEA:31227]
Other members. Genes: FCU45_06415 (A0A4U2Z637), murJ (FCU45_05385, A0A4U2Z955)
